A KEGG organism pathway
Organism: Pseudomonas kermanshahensis (Prokaryotes > Bacteria > other Gammaproteobacteria > Pseudomonas)
Projected from a reference pathway through KEGG orthologs, so not all of it need apply to this organism.
Only part of this genome's gene assignments is listed here.

[Interactions and regulation (reference wiring, genes placed by orthology)]
  Orthophosphate is linked to phoR (relation type not given).
  phoR activates phoB by phosphorylation.
  Magnesium cation is linked to PZ739_21750 [phoQ] (relation type not given).
  Polymyxin B is linked to PZ739_21750 [phoQ] (relation type not given).
  Potassium cation is linked to PZ739_01205 [envZ] (relation type not given).
  PZ739_01205 [envZ] activates ompR by phosphorylation.
  creC activates creB by phosphorylation.
  csrA induces expression of PZ739_06185 [barA].
  Copper is linked to PZ739_04050 [cusS]/PZ739_08335 [cusS]/PZ739_22450 [cusS] (relation type not given).
  L-Noradrenaline/L-Adrenaline activates PZ739_11850 [qseC]/PZ739_19685 [qseC].
  PZ739_11850 [qseC]/PZ739_19685 [qseC] activates PZ739_11845 [qseB]/PZ739_19690 [qseB] by phosphorylation.
  PZ739_11845 [qseB]/PZ739_19690 [qseB] induces expression of fliA and motA/PZ739_20255 [motA].
  Potassium cation activates PZ739_19380 [kdpD].
  Nitrogen is linked to glnL (relation type not given).
  glnL activates ntrC by phosphorylation.
  ntrC induces expression of glnT group (glnT, glnA, PZ739_13615 [glnA], PZ739_18805 [glnA], PZ739_20535 [glnA], PZ739_21025 [glnA], PZ739_26695 [glnA], PZ739_26700 [glnA], PZ739_27255 [glnA]).
  Succinate/(S)-Malate/L-Aspartate is linked to PZ739_01295 [dctB]/PZ739_22670 [dctB] (relation type not given).
  PZ739_00530 [kinB] activates algB by phosphorylation.
  algB induces expression of PZ739_23450 [algD].
  L-Noradrenaline/L-Adrenaline is linked to PZ739_11850 [qseC]/PZ739_19685 [qseC] (relation type not given).
  The complex of PZ739_20265 [cheA] + mcpA group (mcpA, PZ739_21555 [mcp], PZ739_22850 [mcp], PZ739_23905 [mcp]) activates PZ739_10175 [cheB]/PZ739_20260 [cheB] by phosphorylation.
  PZ739_10175 [cheB]/PZ739_20260 [cheB] inhibits mcpA group by demethylation.
  cheR/PZ739_10170 [cheR] activates mcpA group by methylation.
  Fe-enterobactin is linked to PZ739_06195 [pfeS] (relation type not given).
  wspR is linked to 3',5'-Cyclic diGMP (relation type not given).
  fleQ induces expression of PZ739_20395 [flrB].
  L-Glutamate is linked to PZ739_22325 [aauS] (relation type not given).
  PZ739_07270 [sagS] activates PZ739_20345 [hptB] by phosphorylation.
  PZ739_19455 [two-component system, sensor histidine kinase] activates PZ739_20345 [hptB] by phosphorylation.
  PZ739_11865 [two-component system, sensor histidine kinase] activates PZ739_20345 [hptB] by phosphorylation.
  PZ739_20355 [hsbA] inhibits flgM.
  flgM inhibits fliA.

[Genes]
  PZ739_23450: UDP-glucose\/GDP-mannose dehydrogenase family protein [K00066; EC 1.1.1.132]
  ccoN (PZ739_19770): cytochrome-c oxidase, cbb3-type subunit I [K00404; EC 7.1.1.9]
  ccoN (PZ739_19790): cytochrome-c oxidase, cbb3-type subunit I [K00404; EC 7.1.1.9]
  ccoO (PZ739_19775): cytochrome-c oxidase, cbb3-type subunit II [K00405]
  ccoO (PZ739_19795): cytochrome-c oxidase, cbb3-type subunit II [K00405]
  ccoP (PZ739_19785): cytochrome-c oxidase, cbb3-type subunit III [K00406]
  ccoP (PZ739_19805): cytochrome-c oxidase, cbb3-type subunit III [K00406]
  PZ739_19780: cbb3-type cytochrome c oxidase subunit 3 [K00407]
  PZ739_19800: CcoQ/FixQ family Cbb3-type cytochrome c oxidase assembly chaperone [K00407]
  petA (PZ739_23305): ubiquinol-cytochrome c reductase iron-sulfur subunit [K00411; EC 7.1.1.8]
  PZ739_23300: cytochrome bc complex cytochrome b subunit [K00412]
  PZ739_23295: cytochrome c1 [K00413]
  PZ739_23870: cytochrome ubiquinol oxidase subunit I [K00425; EC 7.1.1.7]
  PZ739_27720: cytochrome ubiquinol oxidase subunit I [K00425; EC 7.1.1.7]
  cydB (PZ739_23865): cytochrome d ubiquinol oxidase subunit II [K00426; EC 7.1.1.7]
  cydB (PZ739_27715): cytochrome d ubiquinol oxidase subunit II [K00426; EC 7.1.1.7]
  PZ739_10170: protein-glutamate O-methyltransferase CheR [K00575; EC 2.1.1.80]
  cheR (PZ739_20495): protein-glutamate O-methyltransferase CheR [K00575; EC 2.1.1.80]
  PZ739_03020: acetyl-CoA C-acetyltransferase [K00626; EC 2.3.1.9]
  PZ739_08655: acetyl-CoA C-acyltransferase [K00626; EC 2.3.1.9]
  PZ739_10200: acetyl-CoA C-acyltransferase family protein [K00626; EC 2.3.1.9]
  PZ739_11155: thiolase family protein [K00626; EC 2.3.1.9]
  PZ739_11210: acetyl-CoA C-acyltransferase [K00626; EC 2.3.1.9]
  PZ739_11750: acetyl-CoA C-acetyltransferase [K00626; EC 2.3.1.9]
  PZ739_11770: acetyl-CoA C-acyltransferase [K00626; EC 2.3.1.9]
  PZ739_23790: acetyl-CoA C-acetyltransferase [K00626; EC 2.3.1.9]
  PZ739_05650: [protein-PII] uridylyltransferase [K00990; EC 2.7.7.59]
  glsB (PZ739_16955): glutaminase B [K01425; EC 3.5.1.2]
  PZ739_12610: beta-lactamase [K01467; EC 3.5.2.6]
  kdpF (PZ739_19400): potassium-transporting ATPase KdpF subunit [K01545]
  kdpA (PZ739_19395): potassium-transporting ATPase potassium-binding subunit [K01546]
  kdpB (PZ739_19390): potassium-transporting ATPase subunit KdpB [K01547; EC 7.2.2.6]
  kdpC (PZ739_19385): potassium-transporting ATPase KdpC subunit [K01548]
  PZ739_13615: glutamine synthetase family protein [K01915; EC 6.3.1.2]
  glnT (PZ739_16300): type III glutamate--ammonia ligase [K01915; EC 6.3.1.2]
  PZ739_18805: glutamine synthetase family protein [K01915; EC 6.3.1.2]
  PZ739_20535: glutamine synthetase family protein [K01915; EC 6.3.1.2]
  PZ739_21025: glutamine synthetase family protein [K01915; EC 6.3.1.2]
  glnA (PZ739_25935): type I glutamate--ammonia ligase [K01915; EC 6.3.1.2]
  PZ739_26695: glutamine synthetase family protein [K01915; EC 6.3.1.2]
  PZ739_26700: glutamine synthetase family protein [K01915; EC 6.3.1.2]
  PZ739_27255: glutamine synthetase family protein [K01915; EC 6.3.1.2]
  PZ739_06950: polysaccharide biosynthesis\/export family protein [K01991]
  PZ739_13490: polysaccharide biosynthesis\/export family protein [K01991]
  PZ739_09735: substrate-binding domain-containing protein [K02040]
  PZ739_27400: phosphate ABC transporter substrate-binding protein PstS [K02040]
  PZ739_00415: COX15/CtaA family protein [K02259; EC 1.17.99.9]
  dnaA (PZ739_00005): chromosomal replication initiator protein [K02313]
  flgM (PZ739_20510): negative regulator of flagellin synthesis FlgM [K02398]
  fliA (PZ739_20280): RNA polymerase sigma factor FliA [K02405]
  PZ739_20255: flagellar motor protein [K02556]
  motA (PZ739_25225): flagellar motor stator protein MotA [K02556]
  pilH (PZ739_25650): twitching motility two-component system response regulator PilH [K02658]
  mcpA (PZ739_08875): methyl-accepting chemotaxis protein McpA [K03406]
  PZ739_21555: methyl-accepting chemotaxis protein [K03406]
  PZ739_22850: methyl-accepting chemotaxis protein [K03406]
  PZ739_23905: methyl-accepting chemotaxis protein [K03406]
  PZ739_20265: chemotaxis protein CheA [K03407; EC 2.7.13.3]
  PZ739_10175: chemotaxis protein CheB [K03412; EC 3.1.1.61, 3.5.1.44]
  PZ739_20260: chemotaxis response regulator protein-glutamate methylesterase [K03412; EC 3.1.1.61, 3.5.1.44]
  csrA (PZ739_06635): carbon storage regulator [K03563]
  csrA (PZ739_18155): carbon storage regulator [K03563]
  csrA (PZ739_20640): carbon storage regulator [K03563]
  PZ739_22485: DegQ family serine endoprotease [K04771; EC 3.4.21.107]
  PZ739_17715: asparaginase [K05597; EC 3.5.1.38]
  uraH (PZ739_19985): hydroxyisourate hydrolase [K07127; EC 3.5.2.17]
  msrP (PZ739_24060): methionine sulfoxide reductase catalytic subunit [K07147; EC 1.8.-.-]
  PZ739_13210: FecR domain-containing protein [K07165]
  PZ739_23600: FecR domain-containing protein [K07165]
  PZ739_07345: fimbrial biogenesis outer membrane usher protein [K07347]
  PZ739_09295: fimbrial biogenesis outer membrane usher protein [K07347]
  phoR (PZ739_27360): phosphate regulon sensor histidine kinase PhoR [K07636; EC 2.7.13.3]
  PZ739_21750: ATP-binding protein [K07637; EC 2.7.13.3]
  PZ739_01205: ATP-binding protein [K07638; EC 2.7.13.3]
  PZ739_21775: ATP-binding protein [K07639; EC 2.7.13.3]
  creC (PZ739_01710): two-component system sensor histidine kinase CreC [K07641; EC 2.7.13.3]
  PZ739_04050: heavy metal sensor histidine kinase [K07644; EC 2.7.13.3]
  PZ739_08335: heavy metal sensor histidine kinase [K07644; EC 2.7.13.3]
  PZ739_22450: heavy metal sensor histidine kinase [K07644; EC 2.7.13.3]
  PZ739_11850: ATP-binding protein [K07645; EC 2.7.13.3]
  PZ739_19685: ATP-binding protein [K07645; EC 2.7.13.3]
  PZ739_19380: sensor histidine kinase KdpD [K07646; EC 2.7.13.3]
  PZ739_22530: sensor histidine kinase N-terminal domain-containing protein [K07649; EC 2.7.13.3]
  phoB (PZ739_27355): two-component system, OmpR family, phosphate regulon response regulator PhoB [K07657]
  ompR (PZ739_01200): two-component system, OmpR family, phosphate regulon response regulator OmpR [K07659]
  creB (PZ739_01705): two-component system, OmpR family, catabolic regulation response regulator CreB [K07663]
  PZ739_11845: response regulator [K07666]
  PZ739_19690: response regulator transcription factor [K07666]
  PZ739_11900: histidine kinase [K07675; EC 2.7.13.3]
  PZ739_06185: response regulator [K07678; EC 2.7.13.3]
  PZ739_08050: transporter substrate-binding domain-containing protein [K07679; EC 2.7.13.3]
  PZ739_14850: transporter substrate-binding domain-containing protein [K07679; EC 2.7.13.3]
  glnL (PZ739_25940): nitrogen regulation protein NR(II) [K07708; EC 2.7.13.3]
  ntrC (PZ739_25945): two-component system, NtrC family, nitrogen regulation response regulator GlnG [K07712]
  PZ739_15860: MdtB\/MuxB family multidrug efflux RND transporter permease subunit [K07788]
  PZ739_15855: efflux RND transporter permease subunit [K07789]
  PZ739_14475: tripartite tricarboxylate transporter permease [K07793]
  PZ739_22555: tripartite tricarboxylate transporter permease [K07793]
  PZ739_22550: tripartite tricarboxylate transporter TctB family protein [K07794]
  PZ739_22545: tripartite tricarboxylate transporter substrate binding protein [K07795]
  PZ739_15865: MdtA\/MuxA family multidrug efflux RND transporter periplasmic adaptor subunit [K07799]
  PZ739_16430: c-type cytochrome [K08738]
  PZ739_22305: glutamate\/aspartate ABC transporter substrate-binding protein [K10001]
  PZ739_22315: ABC transporter permease subunit [K10002]
  PZ739_22310: amino acid ABC transporter permease [K10003]
  PZ739_22320: amino acid ABC transporter ATP-binding protein [K10004; EC 7.4.2.1]
  PZ739_01295: ATP-binding protein [K10125; EC 2.7.13.3]
  PZ739_22670: ATP-binding protein [K10125; EC 2.7.13.3]
  crp (PZ739_02180): CRP/FNR family transcriptional regulator, cyclic AMP receptor protein [K10914]
  fleQ (PZ739_20400): sigma-54 dependent transcriptional regulator, flagellar regulatory protein [K10941]
  PZ739_20395: ATP-binding protein [K10942; EC 2.7.13.3]
  PZ739_08905: C4-dicarboxylate transporter DctA [K11103]
  PZ739_10070: dicarboxylate\/amino acid:cation symporter [K11103]
  PZ739_12230: dicarboxylate\/amino acid:cation symporter [K11103]
  PZ739_14360: cation:dicarboxylase symporter family transporter [K11103]
  PZ739_21745: dicarboxylate\/amino acid:cation symporter [K11103]
  PZ739_09265: ATP-binding protein [K11354; EC 2.7.13.3]
  PZ739_00530: KinB sensor domain-containing domain [K11383; EC 2.7.13.3]
  algB (PZ739_00535): two-component system, NtrC family, response regulator AlgB [K11384]
  wspR (PZ739_05460): Wsp signal transduction system regulator diguanylate cyclase WspR [K11444; EC 2.7.7.65]
  PZ739_17925: TRAP transporter substrate-binding protein [K11688]
  PZ739_17975: TRAP transporter substrate-binding protein [K11688]
  PZ739_21835: TRAP transporter substrate-binding protein [K11688]
  PZ739_17915: TRAP transporter small permease [K11689]
  PZ739_17980: TRAP transporter small permease [K11689]
  PZ739_21840: TRAP transporter small permease [K11689]
  PZ739_17920: TRAP transporter large permease subunit [K11690, K21393]
  PZ739_17985: TRAP transporter large permease [K11690]
  PZ739_21845: TRAP transporter large permease [K11690]
  PZ739_11380: TolC family protein [K12340]
  PZ739_25315: TolC family outer membrane protein [K12340]
  wspF (PZ739_05455): Wsp signal transduction system protein-glutamate methylesterase WspF [K13491; EC 3.1.1.61]
  mprF (PZ739_21705): bifunctional lysylphosphatidylglycerol flippase\/synthetase MprF [K14205; EC 2.3.2.3]
  PZ739_04560: ATP-binding protein [K15011; EC 2.7.13.3]
  PZ739_22325: ATP-binding protein [K17060; EC 2.7.13.3]
  msrQ (PZ739_24055): methionine sulfoxide reductase heme-binding subunit [K17247]
  PZ739_09600: OprD family porin [K18093; EC 3.4.21.-]
  PZ739_21670: OprD family porin [K18093; EC 3.4.21.-]
  PZ739_27035: OprD family porin [K18093; EC 3.4.21.-]
  PZ739_06195: sensor histidine kinase [K19609; EC 2.7.13.3]
  PZ739_08825: TonB-dependent siderophore receptor [K19611]
  PZ739_07270: response regulator [K20973; EC 2.7.13.3]
  PZ739_19455: ATP-binding protein [K20974; EC 2.7.13.3]
  PZ739_11865: PAS domain-containing protein [K20975; EC 2.7.13.3]
  PZ739_20345: Hpt domain-containing protein [K20976]
  PZ739_20355: STAS domain-containing protein [K20978]
  PZ739_00740: sigma-70 family RNA polymerase sigma factor [K23514]
  PZ739_10080: sigma-70 family RNA polymerase sigma factor [K23514]
  PZ739_23820: carbon starvation CstA family protein [K23676]
  PZ739_07420: low molecular weight phosphotyrosine protein phosphatase [K25307; EC 3.1.3.48]

Name of this pathway: Two-component system - Pseudomonas kermanshahensis
KEGG pathway pkm02020
Class: Environmental Information Processing > Signal transduction
